protein > degradation > cysteine protease
Eucalyptus grandis, MapMan bin assignment (MapMan 3, Phytozome 201)

Identifier: 29.5.3
Parent bin: protein > degradation

Genes assigned to this bin (136):
EUGRSUZ_A02184, EUGRSUZ_A02189, EUGRSUZ_B01509, EUGRSUZ_C00809, EUGRSUZ_C00810, EUGRSUZ_C00812, EUGRSUZ_C00813, EUGRSUZ_D00495, EUGRSUZ_D00501, EUGRSUZ_E02263, EUGRSUZ_E02715, EUGRSUZ_E02717, EUGRSUZ_E02718, EUGRSUZ_E02720, EUGRSUZ_E02722, EUGRSUZ_E02723, EUGRSUZ_E02726, EUGRSUZ_E02736, EUGRSUZ_E02740, EUGRSUZ_E03413, EUGRSUZ_F02043, EUGRSUZ_H01692, EUGRSUZ_H01704, EUGRSUZ_H01706, EUGRSUZ_H01724,
EUGRSUZ_H01733, EUGRSUZ_H02059, EUGRSUZ_H02065, EUGRSUZ_H02068, EUGRSUZ_H02072, EUGRSUZ_H02083, EUGRSUZ_H03388, EUGRSUZ_K01112, EUGRSUZ_L00917, EUGRSUZ_L00918, EUGRSUZ_L00919, EUGRSUZ_L00921, EUGRSUZ_L01012, EUGRSUZ_L02727, EUGRSUZ_L03603, LOC104414228, LOC104416648, LOC104416910, LOC104418520, LOC104418532, LOC104418867, LOC104420954, LOC104421440, LOC104421637, LOC104421694,
LOC104421741, LOC104421776, LOC104421777, LOC104422282, LOC104424990, LOC104426728, LOC104427272, LOC104427273, LOC104428466, LOC104428687, LOC104428994, LOC104428995, LOC104428999, LOC104433903, LOC104433960, LOC104434154, LOC104434820, LOC104434822, LOC104434826, LOC104434827, LOC104435556, LOC104436411, LOC104436414, LOC104436415, LOC104439005,
LOC104440903, LOC104440904, LOC104440905, LOC104440907, LOC104440908, LOC104440909, LOC104440910, LOC104440913, LOC104442611, LOC104442613, LOC104442614, LOC104442616, LOC104442618, LOC104442619, LOC104442620, LOC104442621, LOC104443721, LOC104444818, LOC104445011, LOC104445485, LOC104445629, LOC104445630, LOC104445633, LOC104446736, LOC104446869,
LOC104446892, LOC104446910, LOC104446916, LOC104446920, LOC104446921, LOC104446926, LOC104446930, LOC104446991, LOC104446992, LOC104446993, LOC104447265, LOC104447276, LOC104447282, LOC104447535, LOC104447866, LOC104448238, LOC104449180, LOC104449302, LOC104450337, LOC104451137, LOC104451138, LOC104453361, LOC104454100, LOC104457037, LOC104457093,
LOC104457290, LOC104457301, LOC104457358, LOC104457381, LOC108959571, XM_030629059.1, XM_030632388.1, XM_030639561.1, XM_030642923.1, XM_030643748.1, XM_030650894.1
